Spry1
Organism: Mus musculus (translated from human by orthology)
Identifier: Q9QXV9
Protein name: Protein sprouty homolog 1

Regulation collected from pathway and interaction resources:
Grb2 (Growth factor receptor-bound protein 2) activates Spry1 [CA1, Cui2007, HPRD, SPIKE; PMID 15031289, 12402043, 16893902]
Ptpn11 (Tyrosine-protein phosphatase non-receptor type 11) inhibits Spry1 [CA1, Cui2007, DEPOD, SIGNOR, Wang; PMID 15031289, 16481357]
Sh3kbp1 (SH3 domain-containing kinase-binding protein 1) inhibits Spry1 [CA1, Cui2007, Wang; PMID 15031289]
Hif1a (Hypoxia-inducible factor 1-alpha) regulates transcription of Spry1 [HTRIdb, JASPAR, PAZAR, DoRothEA confidence C; PMID 19828020, 21447827]
Ar (Androgen receptor) regulates transcription of Spry1 [HTRIdb; PMID 20610535]
Egr1 (Early growth response protein 1) induces transcription of Spry1 [ExTRI, HOCOMOCO, NTNU.Curated, PAZAR, TRRUST, DoRothEA confidence A; PMID 21826097]
Egr3 (Early growth response protein 3) induces transcription of Spry1 [TRRUST, DoRothEA confidence D; PMID 21826097]
Epas1 (Endothelial PAS domain-containing protein 1) regulates transcription of Spry1 [PAZAR; PMID 20061373]
Foxp3 (Forkhead box protein P3) regulates transcription of Spry1 [HTRIdb; PMID 20554955]
Wt1 induces transcription of Spry1 [ExTRI, NTNU.Curated; PMID 12882970]
Zbtb7a (Zinc finger and BTB domain-containing protein 7A) represses transcription of Spry1 [ExTRI, NTNU.Curated; PMID 23355454]
Binding partners, no direction known: Adam12 [HuRI, IntAct; PMID 32296183]; Creb5 [HuRI, IntAct; PMID 25416956, 32296183]; Gemin4 [HINT, HPRD, HuRI, InnateDB, IntAct; PMID 12869526, 21988832, 32296183]; Hoxa1 [HuRI, IntAct; PMID 25416956, 32296183]; Krtap10-10 [HuRI, IntAct; PMID 25416956, 32296183]; Krtap10-20 [HuRI, IntAct; PMID 25416956, 32296183]; Krtap10-21 [HuRI, IntAct; PMID 25416956, 32296183]; Krtap10-22 [HuRI, IntAct; PMID 25416956, 32296183]; Krtap10-23 [HuRI, IntAct; PMID 25416956, 32296183]; Krtap10-24 [HuRI, IntAct; PMID 25416956, 32296183]; Krtap10-25 [HuRI, IntAct; PMID 25416956, 32296183]; Krtap10-26 [HuRI, IntAct; PMID 25416956, 32296183]; Krtap10-27 [HuRI, IntAct; PMID 25416956, 32296183]; Krtap10-28 [HuRI, IntAct; PMID 25416956, 32296183]; Krtap10-29 [HuRI, IntAct; PMID 25416956, 32296183]; Krtap10-30 [HuRI, IntAct; PMID 25416956, 32296183]; Krtap10-31 [HuRI, IntAct; PMID 25416956, 32296183]; Krtap10-32 [HuRI, IntAct; PMID 25416956, 32296183]; Krtap10-33 [HuRI, IntAct; PMID 25416956, 32296183]; Krtap10-34 [HuRI, IntAct; PMID 25416956, 32296183]; Krtap10-4 [HuRI, IntAct; PMID 25416956, 32296183]; Lce3a [HuRI, IntAct; PMID 32296183]; Lce3b [HuRI, IntAct; PMID 32296183]; Lce3c [HuRI, IntAct; PMID 32296183]; Lce3d [HuRI, IntAct; PMID 32296183]; Lce3e [HuRI, IntAct; PMID 32296183]; Lce3f [HuRI, IntAct; PMID 32296183]; Mdfi [HuRI, IntAct; PMID 25416956, 32296183]; Meox2 [HuRI, IntAct; PMID 25416956, 31515488]